Glutathione metabolism in unclassified Prevotella (metagenomic species pangenome msp_0746)
Subsystem of Gut microbiome atlas model msp_0746, a genome-scale metabolic model of unclassified Prevotella (metagenomic species pangenome msp_0746). It holds 6 reactions.
The model file names no subsystems; reactions are grouped by the subsystem or pathway that their identifiers have in BiGG, VMH, KEGG or MetaCyc, so a group may be only a fragment of its pathway.

- NADP + Isocitrate → NADPH + CO2 + 2-Oxoglutarate in the cytosol. Isocitrate:NADP+ oxidoreductase (decarboxylating) (EC 1.1.1.42), no gene assigned.
- H2O2 + 2 GSH → 2 H2O + Oxidized glutathione in the cytosol. Glutathione:hydrogen-peroxide oxidoreductase (EC 1.11.1.9), no gene assigned.
- H2O + GSH ⇌ L-Glutamate + Cys-Gly in the cytosol. glutathione hydralase (periplasmic) (EC 2.3.2.2, 3.4.11.4), no gene assigned.
- H2O + Cys-Gly ⇌ Glycine + L-Cysteine in the cytosol. membrane alanyl aminopeptidase (EC 3.4.11.2, 3.4.11.1, 3.4.11.23, 3.4.13.3), no gene assigned.
- H2O + 2'-Deoxyribonucleoside diphosphate + Tryparedoxin disulfide → 2 H+ + Ribonucleoside diphosphate + Tryparedoxin in the cytosol. 2'-deoxyribonucleoside-diphosphate:tryparedoxin-disulfide (EC 1.17.4.1), no gene assigned.
- TSH + Ribonucleoside diphosphate → H2O + TSST + 2'-Deoxyribonucleoside diphosphate in the cytosol. 2'-deoxyribonucleoside-diphosphate:trypanothione-disulfide (EC 1.17.4.1), no gene assigned.